# Coenzyme metabolism > FMN/FAD biosynthesis > pyrimidine deaminase (PyrD)

Organism: Setaria italica
Source: MapMan bin assignment (PLAZA 5.0)

Genes assigned to this bin (1):
- Seita.9G566600

Identifier: 7.10.4
Parent bin: Coenzyme metabolism > FMN/FAD biosynthesis
